Hexose metabolism in Novacetimonas maltaceti

Class: Carbohydrate metabolism. Proteins placed by automatic annotation (unreviewed entries).

Member: aldose 1-epimerase (EC 5.1.3.3). Genes: mro (KMAL_23370, A0A2S3VZM8)
  alpha-D-glucose = beta-D-glucose [RHEA:10264]
